9785 (GEMsforTrophicLevels): Beta oxidation of unsaturated fatty acids (n-7) (peroxisomal)
Organism: Loxodonta africana
8 reactions and 9 genes.

1. HMR_3356, EC 1.3.3.6
   (13Z)-eicosenoyl-CoA + O2 -> H2O2 + trans,cis-2,13-eicosadienoyl-CoA  (peroxisome)
   Genes: ACOX1 or ACOX3

2. HMR_3357, EC 4.2.1.17
   H2O + trans,cis-2,13-eicosadienoyl-CoA -> 3(S)-hydroxy-13-cis-eicosenoyl-CoA  (peroxisome)
   Genes: ECI2 and ECI1 and HADHA and EHHADH

3. HMR_3358, EC 1.1.1.35, 1.1.1.211
   3(S)-hydroxy-13-cis-eicosenoyl-CoA + NAD+ -> 3-oxo-13-cis-eicosenoyl-CoA + H+ + NADH  (peroxisome)
   Genes: ACAA1 and EHHADH and HSD17B4

4. HMR_3359, EC 2.3.1.16
   3-oxo-13-cis-eicosenoyl-CoA + CoA -> acetyl-CoA + cis-vaccenoyl-CoA  (peroxisome)
   Genes: ACAA1 and MYO5B

5. HMR_3360, EC 1.3.3.6
   cis-vaccenoyl-CoA + O2 -> H2O2 + trans,cis-octadeca-2,11-dienoyl-CoA  (peroxisome)
   Genes: ACOX1 or ACOX3

6. HMR_3361, EC 4.2.1.17
   H2O + trans,cis-octadeca-2,11-dienoyl-CoA -> (S)-3-hydroxy-11-cis-octadecenoyl-CoA  (peroxisome)
   Genes: ECI2 and ECI1 and HADHA and EHHADH

7. HMR_3362, EC 1.1.1.35, 1.1.1.211
   (S)-3-hydroxy-11-cis-octadecenoyl-CoA + NAD+ -> 3-oxo-11-cis-octadecenoyl-CoA + H+ + NADH  (peroxisome)
   Genes: ACAA1 and EHHADH and HSD17B4

8. HMR_3363, EC 2.3.1.16
   3-oxo-11-cis-octadecenoyl-CoA + CoA -> acetyl-CoA + palmitoleoyl-CoA  (peroxisome)
   Genes: ACAA1 and MYO5B